Organism: Tribolium castaneum. Proteins placed by automatic annotation (unreviewed entries).

Member: thymidylate synthase (EC 2.1.1.45). Genes: AUGUSTUS-3.0.2_07732 (TcasGA2_TC007732, D2A1S6), AUGUSTUS-3.0.2_04238 (TcasGA2_TC004238, D7EIA1)
  dUMP + (6R)-5,10-methylene-5,6,7,8-tetrahydrofolate = 7,8-dihydrofolate + dTMP [RHEA:12104]

Pathway: dTTP biosynthesis (pyrimidine metabolism) in Tribolium castaneum.
